Organism: Shewanella oneidensis MR-1
Source: SONE211586Cyc 22.5 (computationally predicted pathway/genome database)

Reactions in order:
1. 4,5-dichlorobenzene-1,2-diol + oxygen => 2 H+ + 2,3-dichloro-cis,cis-muconate (EC 1.13.11)
   no enzyme is linked to this step in the database
2. 2,3-dichloro-cis,cis-muconate + H+ <=> 2-chloro-2-(2-chloro-5-oxofuran-2-yl)acetate (EC 5.5.1.7)
   no enzyme is linked to this step in the database
3. 2-chloro-2-(2-chloro-5-oxofuran-2-yl)acetate => 5-chloro-trans-dienelactone + chloride + H+ (spontaneous)
4. 5-chloro-trans-dienelactone + H2O => 5-chloromaleylacetate + H+ (EC 3.1.1.45)
   enzyme: dienelactone hydrolase family protein YghX, encoded by yghX (SO_1006)
5. 5-chloromaleylacetate <=> (2Z,4Z)-2-chloro-3-hydroxyhexa-2,4-dienedioate (spontaneous)
6. (2Z,4Z)-2-chloro-3-hydroxyhexa-2,4-dienedioate + NAD(P)H + H+ => (2Z)-5-chloro-4-hydroxyhex-2-enedioate + NAD(P)+ (EC 1.3.1.32)
   enzyme: 5-chloromaleylacetate reductase, encoded by gabD (SO_3496); located in cytosol; evidence: computational, PMID 15189570
7. (2Z)-5-chloro-4-hydroxyhex-2-enedioate => 2-maleylacetate + chloride + H+ (spontaneous)
8. 2-maleylacetate + NAD(P)H + H+ => 3-oxoadipate + NAD(P)+ (EC 1.3.1.32)
   enzyme: maleylacetate reductase, encoded by gabD (SO_3496); located in cytosol; evidence: computational, PMID 15189570

Genes (2): yghX, gabD

This is the pathway 4,5-dichlorocatechol degradation

Identifier: PWY-6093
Pathway class: Chlorocatechol Degradation
Evidence: computational
